MapMan bin: RNA processing > organelle machinery > ribonuclease activities > endoribonuclease (RNC3/4)
Species: Pisum sativum
Database: MapMan bin assignment (PLAZA 5.0)
Identifier: 16.11.1.8
Parent bin: RNA processing > organelle machinery > ribonuclease activities

Genes assigned to this bin (1):
- Psat5g293640
